Propanoate degradation in Microcella putealis

Class: Organic acid metabolism. Proteins placed by automatic annotation (unreviewed entries).

Member: aconitate hydratase (EC 4.2.1.3). Genes: EV141_2284 (A0A4Q7LKB8)
  citrate = D-threo-isocitrate [RHEA:10336]
Member: methylisocitrate lyase (EC 4.1.3.30). Genes: EV141_0886 (A0A4Q7LXY4)
  (2S,3R)-3-hydroxybutane-1,2,3-tricarboxylate = pyruvate + succinate [RHEA:16809]
Member: 3-isopropylmalate dehydratase (EC 4.2.1.33). Genes: leuC (EV141_0693, A0A4Q7LYB8)
  (2R,3S)-3-isopropylmalate = (2S)-2-isopropylmalate [RHEA:32287]
